GMP biosynthesis in Pseudidiomarina aestuarii

Class: Purine metabolism. Proteins placed by automatic annotation (unreviewed entries).

Sub-pathway: GMP from XMP (L-Gln route)
Step 1 of 1: GMP synthase (glutamine-hydrolyzing) (EC 6.3.5.2). Genes: guaA (CWE22_10540, A0A7Z6ZS66)
  XMP + L-glutamine + ATP + H2O = GMP + L-glutamate + AMP + diphosphate + 2 H(+) [RHEA:11680]
